Glycerol degradation via glycerol kinase pathway in Marinithermus hydrothermalis DSM 14884

Class: Polyol metabolism. Proteins placed by automatic annotation (unreviewed entries).

Sub-pathway: sn-glycerol 3-phosphate from glycerol
Step 1 of 1: glycerol kinase (EC 2.7.1.30). Genes: glpK (Marky_0660, F2NQ99)
  glycerol + ATP = sn-glycerol 3-phosphate + ADP + H(+) [RHEA:21644]
